# Vesicle trafficking > endocytic trafficking > ESCRT-mediated sorting > ESCRT-II complex

Organism: Setaria italica
Source: MapMan bin assignment (PLAZA 5.0)

Vesicle trafficking > endocytic trafficking > ESCRT-mediated sorting > ESCRT-II complex > component VPS22 (1):
- Seita.2G283200

Vesicle trafficking > endocytic trafficking > ESCRT-mediated sorting > ESCRT-II complex > component VPS25 (2):
Seita.2G400000 Seita.5G250900

Vesicle trafficking > endocytic trafficking > ESCRT-mediated sorting > ESCRT-II complex > component VPS36 (1):
Seita.5G356500

Identifier: 22.4.1.2
Parent bin: Vesicle trafficking > endocytic trafficking > ESCRT-mediated sorting
Child terms with annotated genes: Vesicle trafficking > endocytic trafficking > ESCRT-mediated sorting > ESCRT-II complex > component VPS22 (1); Vesicle trafficking > endocytic trafficking > ESCRT-mediated sorting > ESCRT-II complex > component VPS25 (2); Vesicle trafficking > endocytic trafficking > ESCRT-mediated sorting > ESCRT-II complex > component VPS36 (1)
